One subsystem of AGORA2 Lactobacillus ingluviei str Autruche 4, a genome-scale metabolic model of Lactobacillus ingluviei str Autruche 4, version 2.01: 3 reactions and 5 genes.
Reactions are grouped by the subsystem they have in other AGORA2 strains.

1. Alanyl Aminopeptidase (Cys-Gly), EC 3.4.11.1, 3.4.11.2, 3.4.11.23, 3.4.13.-, 3.4.13.18
   L-cysteinylglycine + Water -> L-cysteine + Glycine  (cytoplasm)
   Genes: BN54_RS09010 or BN54_RS03895
   Rhea 28786; KEGG R00899; MetaNetX MNXR95828

2. Gamma-Glutamylcysteine Synthetase, EC 6.3.2.2
   ATP + L-cysteine + L-glutamate -> ADP + gamma-L-Glutamyl-L-cysteine + proton + hydrogenphosphate  (cytoplasm)
   Genes: BN54_RS02990 or BN54_RS09445 or BN54_RS00445
   Rhea 13288; KEGG R00894; MetaNetX MNXR100074

3. Gamma-glutamyltransferase, EC 2.3.2.2
   L-cysteinylglycine + L-glutamate -> Reduced glutathione + Water  (cytoplasm)
   MetaNetX MNXR31648

Genes: BN54_RS09010, BN54_RS03895, BN54_RS02990, BN54_RS09445, BN54_RS00445

Subsystem: Glutathione metabolism